# Exopolysaccharide biosynthesis - Pectobacterium sinaloense
KEGG pathway psia00543
Organism: Pectobacterium sinaloense (Prokaryotes > Bacteria > Enterobacteria > Pectobacterium)
Projected from a reference pathway through KEGG orthologs, so not all of it need apply to this organism.
Only part of this genome's gene assignments is listed here.
Class: Metabolism > Glycan biosynthesis and metabolism

Genes
  cysE (ACSJGL_17140): serine O-acetyltransferase [K00640; EC 2.3.1.30]
  wecA (ACSJGL_19595): UDP-GlcNAc:undecaprenyl-phosphate/decaprenyl-phosphate GlcNAc-1-phosphate transferase [K02851; EC 2.7.8.33, 2.7.8.35]
